AGORA2 Pseudoflavonifractor capillosus ERR1022447: Glyoxylate and dicarboxylate metabolism
Organism: Pseudoflavonifractor capillosus ERR1022447
6 reactions and 8 genes.
Reactions are grouped by the subsystem they have in other AGORA2 strains.

- glyoxylate + H2O + NAD+ => 2 H+ + NADH + oxalate(2-) in the cytoplasm. Glyoxylate Oxidase, encoded by ERR1022447.contigs.RAST.CDS.1372 or ERR1022447.contigs.RAST.CDS.2541.
- H+ + (S)-lactaldehyde + NADH <=> (S)-propane-1,2-diol + NAD+ in the cytoplasm. lacaldehyde reductase (S-propane-1,2-diol forming) (EC 1.1.1.77), encoded by ERR1022447.contigs.RAST.CDS.646.
- 2-phosphonatoglycolate(3-) + H2O => glycolate + phosphate in the cytoplasm. Phosphoglycolate Phosphatase (EC 3.1.3.18), encoded by ERR1022447.contigs.RAST.CDS.1037 or ERR1022447.contigs.RAST.CDS.694.
- L-tartrate => H2O + Oxaloacetate in the cytoplasm. L(+)-tartrate dehydratase (EC 4.2.1.32), encoded by ERR1022447.contigs.RAST.CDS.1154 or ERR1022447.contigs.RAST.CDS.1392.
- 2-Hydroxy-3-oxopropanoate + H+ + NADH => D-glycerate + NAD+ in the cytoplasm. tartronate semialdehyde reductase irreversible, encoded by ERR1022447.contigs.RAST.CDS.1060.
- 2-Hydroxy-3-oxopropanoate + H+ + NADPH <=> D-glycerate + NADP+ in the cytoplasm. tartronate semialdehyde reductase, NADP (EC 1.1.1.60), encoded by ERR1022447.contigs.RAST.CDS.1060.